Organism: Oryza sativa Kitaake
Source: MapMan bin assignment (PLAZA 5.0)

Component BRCA2 (1):
OsKitaake01g045300

Component BRCC36 (1):
OsKitaake05g245700

Component BRCC45 (1):
OsKitaake06g283000

Component RAD51 (2):
OsKitaake11g197500, OsKitaake12g135100

Component NBA1 (1):
OsKitaake06g036000

MapMan bin: DNA damage response > homologous recombination repair (HR) > BRCC DNA-damage response complex
Identifier: 14.3.2
Parent bin: DNA damage response > homologous recombination repair (HR)
Child terms with annotated genes: DNA damage response > homologous recombination repair (HR) > BRCC DNA-damage response complex > component BRCA2 (1); DNA damage response > homologous recombination repair (HR) > BRCC DNA-damage response complex > component BRCC36 (1); DNA damage response > homologous recombination repair (HR) > BRCC DNA-damage response complex > component BRCC45 (1); DNA damage response > homologous recombination repair (HR) > BRCC DNA-damage response complex > component RAD51 (2); DNA damage response > homologous recombination repair (HR) > BRCC DNA-damage response complex > component NBA1 (1)
